Organism: Helcobacillus massiliensis UMB10441, genome GCF_033106145.1 (Actinomycetota); 4 of 8 orthologous groups of one pathway present.

- PlsC, 1-acyl-sn-glycerol-3-phosphate acyltransferase (COG0204; EC 2.3.1.51): R3I40_RS00760 (WP_239375760.1, 212 aa), R3I40_RS04245 (WP_239374390.1, 286 aa), R3I40_RS07025 (WP_285261904.1, 191 aa), R3I40_RS11445 (WP_183376010.1, 232 aa)
- CdsA, CDP-diglyceride synthetase (COG0575; EC 2.7.7.41): R3I40_RS01515 (WP_259923736.1, 291 aa)
- Cls, Phosphatidylserine/phosphatidylglycerophosphate/cardiolipin synthase (COG1502; EC 2.7.8.8): R3I40_RS08490 (WP_239373824.1, 500 aa)
- PgsA, Phosphatidylglycerophosphate synthase (COG0558; EC 2.7.8.5): R3I40_RS01665 (WP_317700062.1, 210 aa)
Not found in this genome: PlsB (COG2937), Psd (COG0688), PgpA (COG1267), PgpB (COG0671)

Pathway or system: Phospholipid biosynthesis.
